Phospholipid metabolism in Mycoplasmopsis bovis PG45

Class: Lipid metabolism. Proteins placed by automatic annotation (unreviewed entries).

Member: acyl phosphate:glycerol-3-phosphate acyltransferase (EC 2.3.1.275). Genes: plsY (MBOVPG45_0451, A0A454ANQ3)
  an acyl phosphate + sn-glycerol 3-phosphate = a 1-acyl-sn-glycero-3-phosphate + phosphate [RHEA:34075]
Member: phosphate acyltransferase (EC 2.3.1.274). Genes: plsX (MBOVPG45_0522, A0A454AQB0)
  a fatty acyl-[ACP] + phosphate = an acyl phosphate + holo-[ACP] [RHEA:42292]
